Complex: Predicted complex NEMF-NSRP1-PPIL4-RBM6
Organism: Homo sapiens
Complex Portal accession: CPX-14196

Components:
1. NEMF (Ribosome quality control complex subunit NEMF, UniProt O60524)
2. RBM6 (RNA-binding protein 6, UniProt P78332)
3. PPIL4 (Peptidyl-prolyl cis-trans isomerase-like 4, UniProt Q8WUA2)
4. NSRP1 (Nuclear speckle splicing regulatory protein 1, UniProt Q9H0G5)

hu.MAP: huMAP3_08872.1
Evidence: machine learning method evidence used in automatic assertion (ECO:0008004)